Organism: Pseudothauera lacus. Proteins placed by automatic annotation (unreviewed entries).

Sub-pathway: prephenate from chorismate
Step 1 of 1: chorismate mutase (EC 5.4.99.5); prephenate dehydratase (EC 4.2.1.51). Genes: C8261_04570 (A0A2T4IHN8)
  chorismate = prephenate [RHEA:13897]
  prephenate + H(+) = 3-phenylpyruvate + CO2 + H2O [RHEA:21648]

Pathway: prephenate biosynthesis (metabolic intermediate biosynthesis) in Pseudothauera lacus.
